EMBL GEMs Pseudarcicella hirudinis E92 LMG 26720 CCM 7988: Transport, Inner Membrane
Organism: Pseudarcicella hirudinis E92 LMG 26720 CCM 7988
97 reactions and 35 genes.
The model file names no subsystems; reactions are grouped by the subsystem or pathway that their identifiers have in BiGG, VMH, KEGG or MetaCyc, so a group may be only a fragment of its pathway.

- 1,2-Diacyl-sn-glycerol (dioctadec-11-enoyl, n-C18:1) [periplasm] -> 1,2-Diacyl-sn-glycerol (dioctadec-11-enoyl, n-C18:1) [cytosol]. 1,2 diacylglycerol transport via flipping (periplasm to cytoplasm, n-C18:1), no gene assigned.
- 2-hexadec-9-enoyl-sn-glycerol 3-phosphate [periplasm] -> 2-hexadec-9-enoyl-sn-glycerol 3-phosphate [cytosol]. 2-Acyl-sn-glycero-3-phosphatidate (n-C16:1) transporter via facilitated diffusion (periplasm), no gene assigned.
- 2-Acyl-sn-glycero-3-phosphoethanolamine (n-C14:1) [periplasm] -> 2-Acyl-sn-glycero-3-phosphoethanolamine (n-C14:1) [cytosol]. 2-Acyl-sn-glycero-3-phosphoethanolamine (n-C14:1) transporter via facilitated diffusion (periplasm), no gene assigned.
- 2-Acyl-sn-glycero-3-phosphoethanolamine (n-C16:1) [periplasm] -> 2-Acyl-sn-glycero-3-phosphoethanolamine (n-C16:1) [cytosol]. 2-Acyl-sn-glycero-3-phosphoethanolamine (n-C16:1) transporter via facilitated diffusion (periplasm), no gene assigned.
- 2-Acyl-sn-glycero-3-phosphoethanolamine (n-C18:0) [periplasm] -> 2-Acyl-sn-glycero-3-phosphoethanolamine (n-C18:0) [cytosol]. 2-Acyl-sn-glycero-3-phosphoethanolamine (n-C18:0) transporter via facilitated diffusion (periplasm), no gene assigned.
- 2-Acyl-sn-glycero-3-phosphoethanolamine (n-C18:1) [periplasm] -> 2-Acyl-sn-glycero-3-phosphoethanolamine (n-C18:1) [cytosol]. 2-Acyl-sn-glycero-3-phosphoethanolamine (n-C18:1) transporter via facilitated diffusion (periplasm), no gene assigned.
- 2-Acyl-sn-glycero-3-phosphoglycerol (n-C12:0) [periplasm] -> 2-Acyl-sn-glycero-3-phosphoglycerol (n-C12:0) [cytosol]. 2-Acyl-sn-glycero-3-phosphoglycerol (n-C12:0) transporter via facilitated diffusion (periplasm), no gene assigned.
- 2-Acyl-sn-glycero-3-phosphoglycerol (n-C14:0) [periplasm] -> 2-Acyl-sn-glycero-3-phosphoglycerol (n-C14:0) [cytosol]. 2-Acyl-sn-glycero-3-phosphoglycerol (n-C14:0) transporter via facilitated diffusion (periplasm), no gene assigned.
- 2-Acyl-sn-glycero-3-phosphoglycerol (n-C14:1) [periplasm] -> 2-Acyl-sn-glycero-3-phosphoglycerol (n-C14:1) [cytosol]. 2-Acyl-sn-glycero-3-phosphoglycerol (n-C14:1) transporter via facilitated diffusion (periplasm), no gene assigned.
- 2-Acyl-sn-glycero-3-phosphoglycerol (n-C16:1) [periplasm] -> 2-Acyl-sn-glycero-3-phosphoglycerol (n-C16:1) [cytosol]. 2-Acyl-sn-glycero-3-phosphoglycerol (n-C16:1) transporter via facilitated diffusion (periplasm), no gene assigned.
- H+ [periplasm] + 3,4-Dihydroxybenzoate [periplasm] <-> H+ [cytosol] + 3,4-Dihydroxybenzoate [cytosol]. 3,4DHBZ1t LPAREN pp RPAREN, encoded by WP_092013243.1.
- H+ [periplasm] + 3-Oxoadipate [periplasm] <-> H+ [cytosol] + 3-Oxoadipate [cytosol]. 3OXOADPt LPAREN pp RPAREN, encoded by WP_092010955.1.
- H+ [periplasm] + 4-Hydroxyphenylacetate [periplasm] -> H+ [cytosol] + 4-Hydroxyphenylacetate [cytosol]. 4 hydroxyphenylacetate transport in via proton symport periplasm, encoded by WP_092018158.1.
- 5-Dehydro-D-gluconate [periplasm] + H+ [periplasm] <-> 5-Dehydro-D-gluconate [cytosol] + H+ [cytosol]. 5-Dehydro-D-gluconate transport via proton symport, reversible (periplasm), encoded by WP_092018942.1.
- Acetate [periplasm] + H+ [periplasm] <-> Acetate [cytosol] + H+ [cytosol]. Acetate reversible transport via proton symport (periplasm), encoded by WP_092019196.1.
- Adenine [periplasm] + H+ [periplasm] <-> Adenine [cytosol] + H+ [cytosol]. Adenine transport via proton symport (reversible) (periplasm), encoded by WP_092012780.1.
- 2-Oxoglutarate [periplasm] + H+ [periplasm] <-> 2-Oxoglutarate [cytosol] + H+ [cytosol]. 2-oxoglutarate reversible transport via symport (periplasm), encoded by WP_092010955.1 or WP_092019257.1.
- L-Asparagine [periplasm] + H+ [periplasm] <-> L-Asparagine [cytosol] + H+ [cytosol]. L-asparagine reversible transport via proton symport (periplasm), no gene assigned.
- Arsenite [cytosol] + Sodium [periplasm] -> Sodium [cytosol] + Arsenite [periplasm]. Arsenite transporter via sodium antiport (periplasm), encoded by WP_092018086.1.
- L-Aspartate [periplasm] + 2 H+ [periplasm] -> L-Aspartate [cytosol] + 2 H+ [cytosol]. Aspartate transport via proton symport (2 H) (periplasm), encoded by WP_092019196.1.
- L-Aspartate [periplasm] + H+ [periplasm] -> L-Aspartate [cytosol] + H+ [cytosol]. L-aspartate transport in via proton symport (periplasm), encoded by WP_092019196.1.
- H+ [periplasm] + Benzoate [periplasm] -> H+ [cytosol] + Benzoate [cytosol]. Benzoate transport in via proton symport (periplasm), encoded by WP_092010909.1 or WP_092019196.1.
- ATP [cytosol] + H2O [cytosol] + Calcium [periplasm] -> ADP [cytosol] + Calcium [cytosol] + H+ [cytosol] + Phosphate [cytosol]. Calcium transport via ABC system (periplasm) (EC 3.6.3.8), no gene assigned.
- ATP [cytosol] + H2O [cytosol] + Cys-Gly [periplasm] -> ADP [cytosol] + Cys-Gly [cytosol] + H+ [cytosol] + Phosphate [cytosol]. L-Cysteinylglycine (Cys-Gly) transport via ABC system (periplasm), no gene assigned.
- CO2 [periplasm] <-> CO2 [cytosol]. CO2 transporter via diffusion (periplasm), spontaneous (no gene).
- L-Carnitine [periplasm] + H+ [periplasm] <-> L-Carnitine [cytosol] + H+ [cytosol]. L-carnitine outward transport (H+ antiport), encoded by WP_092010955.1.
- ATP [cytosol] + H2O [cytosol] + Crotonobetaine [periplasm] -> ADP [cytosol] + Crotonobetaine [cytosol] + H+ [cytosol] + Phosphate [cytosol]. Crotonobetaine transport via ABC system (periplasm), no gene assigned.
- Crotonobetaine [periplasm] + H+ [periplasm] <-> Crotonobetaine [cytosol] + H+ [cytosol]. Cronobetaine outward transport (H+ antiport), encoded by WP_092010955.1.
- D-Alanine [periplasm] + H+ [periplasm] -> D-Alanine [cytosol] + H+ [cytosol]. D-alanine transport in via proton symport (periplasm), no gene assigned.
- H+ [periplasm] + D Arabinose [cytosol] -> H+ [cytosol] + D Arabinose [periplasm]. D-arabinose transport via proton antiport (periplasm), encoded by WP_092011979.1 or WP_092019156.1.
- Ethanol [periplasm] <-> Ethanol [cytosol]. Ethanol reversible transport via diffusion (periplasm), spontaneous (no gene).
- GTP [cytosol] + H2O [cytosol] + Fe2+ [periplasm] -> Fe2+ [cytosol] + GDP [cytosol] + H+ [cytosol] + Phosphate [cytosol]. Iron (II) transport via ABC system (GTP) (periplasm), encoded by WP_092016699.1.
- GTP [cytosol] + H2O [cytosol] + Fe3+ [periplasm] -> Fe3+ [cytosol] + GDP [cytosol] + H+ [cytosol] + Phosphate [cytosol]. Iron (III) transport via ABC system (GTP) (periplasm), encoded by WP_092016699.1.
- L-Fucose [periplasm] + H+ [periplasm] <-> L-Fucose [cytosol] + H+ [cytosol]. L-fucose transport via proton symport (periplasm), encoded by WP_092017995.1.
- Fumarate [periplasm] + 2 H+ [periplasm] -> Fumarate [cytosol] + 2 H+ [cytosol]. Fumarate transport via proton symport (2 H) (periplasm), encoded by WP_092019196.1.
- ATP [cytosol] + H2O [cytosol] + Sn-Glycero-3-phosphoethanolamine [periplasm] -> ADP [cytosol] + Sn-Glycero-3-phosphoethanolamine [cytosol] + H+ [cytosol] + Phosphate [cytosol]. Sn-glycerol-3-phosphoethanolamine transport via ABC system (periplasm), no gene assigned.
- D-Galacturonate [periplasm] + H+ [periplasm] <-> D-Galacturonate [cytosol] + H+ [cytosol]. D-galacturonate transport via proton symport, reversible (periplasm), encoded by WP_092010497.1 or WP_092019253.1.
- D-Gluconate [periplasm] + H+ [periplasm] <-> D-Gluconate [cytosol] + H+ [cytosol]. D-gluconate transport via proton symport, reversible (periplasm), encoded by WP_092018942.1.
- D-Glucose [periplasm] + H+ [periplasm] -> D-Glucose [cytosol] + H+ [cytosol]. D-glucose transport in via proton symport (periplasm), encoded by WP_092015204.1.
- D-Glucuronate [periplasm] + H+ [periplasm] <-> D-Glucuronate [cytosol] + H+ [cytosol]. D-glucuronate transport via proton symport, reversible (periplasm), encoded by WP_092010497.1 or WP_092019253.1.
- L-Glutamate [periplasm] + H+ [periplasm] <-> L-Glutamate [cytosol] + H+ [cytosol]. L-glutamate transport via proton symport, reversible (periplasm), encoded by WP_092019196.1.
- Glycerol [cytosol] <-> Glycerol [periplasm]. Glycerol transport via channel (periplasm), spontaneous (no gene).
- ATP [cytosol] + Reduced glutathione [cytosol] + H2O [cytosol] -> ADP [cytosol] + H+ [cytosol] + Phosphate [cytosol] + Reduced glutathione [periplasm]. Glutathione export via ABC system (cytoplasm to periplasm), encoded by WP_092012404.1.
- H2O [periplasm] <-> H2O [cytosol]. H2O transport via diffusion (periplasm), spontaneous (no gene).
- H+ [periplasm] + Hexanoate (n-C6:0) [periplasm] <-> H+ [cytosol] + Hexanoate (n-C6:0) [cytosol]. Hexanoate transport via proton symport, reversible (periplasm), no gene assigned.
- H+ [periplasm] + L-Idonate [periplasm] <-> H+ [cytosol] + L-Idonate [cytosol]. L-idonate transport via proton symport, reversible (periplasm) (EC 3.6.3), encoded by WP_092018942.1.
- Myo-Inositol [periplasm] + Sodium [periplasm] -> Myo-Inositol [cytosol] + Sodium [cytosol]. Na+/myo-inositol symporter (periplasm), encoded by WP_092012293.1.
- ATP [cytosol] + H2O [cytosol] + KDO(2)-lipid IV(A) [cytosol] -> ADP [cytosol] + H+ [cytosol] + Phosphate [cytosol] + KDO(2)-lipid IV(A) [periplasm]. KDO(2)-lipid IV A transport via ABC system (periplasm), encoded by WP_092012871.1 or WP_092018754.1 or WP_092019087.1.
- Lactose [cytosol] + H+ [periplasm] -> H+ [cytosol] + Lactose [periplasm]. Lactose transport via proton aniport (periplasm), encoded by WP_092011979.1.
- L-Lysine [cytosol] + H+ [periplasm] -> H+ [cytosol] + L-Lysine [periplasm]. L-lysine transport out via proton antiport (cytoplasm to periplasm), encoded by WP_092013649.1.
- H+ [periplasm] + L-Lyxose [periplasm] -> H+ [cytosol] + L-Lyxose [cytosol]. L-Lyxose transport via proton symport (periplasm), encoded by WP_092019144.1.
- 2 H+ [periplasm] + L-Malate [periplasm] -> 2 H+ [cytosol] + L-Malate [cytosol]. Malate transport via proton symport (2 H) (periplasm), encoded by WP_092019196.1.
- Methanol [periplasm] <-> Methanol [cytosol]. Methanol reversible transport via diffusion (periplasm), spontaneous (no gene).
- ATP [cytosol] + H2O [cytosol] + Nitrate [periplasm] -> ADP [cytosol] + H+ [cytosol] + Nitrate [cytosol] + Phosphate [cytosol]. Nitrate transport via ABC system (periplasm) (EC 3.6.3.26), encoded by WP_092019113.1 and WP_092019115.1.
- H+ [periplasm] + Nitrate [periplasm] -> H+ [cytosol] + Nitrate [cytosol]. Nitrate transport in via proton symport (periplasm), encoded by WP_092010497.1.
- 2 H+ [periplasm] + Oxaloacetate [periplasm] -> 2 H+ [cytosol] + Oxaloacetate [cytosol]. Oxaloacetate transport via proton symport 2 H  periplasm, encoded by WP_092019196.1.
- 2 H+ [periplasm] + Orotate [periplasm] -> 2 H+ [cytosol] + Orotate [cytosol]. Orotate transport via proton symport (2 H) (periplasm), encoded by WP_092019196.1.
- Formate [cytosol] + Oxalate [periplasm] <-> Oxalate [cytosol] + Formate [periplasm]. Oxalate:Formate antiporter (periplasm), no gene assigned.
- ATP [cytosol] + H2O [cytosol] + 1,2-dihexadecanoyl-sn-glycerol 3-phosphate [cytosol] -> ADP [cytosol] + H+ [cytosol] + Phosphate [cytosol] + 1,2-dihexadecanoyl-sn-glycerol 3-phosphate [periplasm]. Phosphatidate transport via ABC system (n-C16:0, periplasm), encoded by WP_092012871.1 or WP_092018754.1 or WP_092019087.1.
- ATP [cytosol] + H2O [cytosol] + 1,2-dihexadec-9-enoyl-sn-glycerol 3-phosphate [cytosol] -> ADP [cytosol] + H+ [cytosol] + Phosphate [cytosol] + 1,2-dihexadec-9-enoyl-sn-glycerol 3-phosphate [periplasm]. Phosphatidate transport via ABC system (n-C16:1, periplasm), encoded by WP_092012871.1 or WP_092018754.1 or WP_092019087.1.
- ATP [cytosol] + H2O [cytosol] + 1,2-dioctadecanoyl-sn-glycerol 3-phosphate [cytosol] -> ADP [cytosol] + H+ [cytosol] + Phosphate [cytosol] + 1,2-dioctadecanoyl-sn-glycerol 3-phosphate [periplasm]. Phosphatidate transport via ABC system (n-C18:0, periplasm), encoded by WP_092012871.1 or WP_092018754.1 or WP_092019087.1.
- ATP [cytosol] + H2O [cytosol] + 1,2-dioctadec-11-enoyl-sn-glycerol 3-phosphate [cytosol] -> ADP [cytosol] + H+ [cytosol] + Phosphate [cytosol] + 1,2-dioctadec-11-enoyl-sn-glycerol 3-phosphate [periplasm]. Phosphatidate transport via ABC system (n-C18:1, periplasm), encoded by WP_092012871.1 or WP_092018754.1 or WP_092019087.1.
- Sodium [periplasm] + Phenylacetic acid [periplasm] <-> Sodium [cytosol] + Phenylacetic acid [cytosol]. Phenylacetic acid transport via sodium symport MSF, no gene assigned.
- ATP [cytosol] + H2O [cytosol] + Phosphatidylethanolamine (didodecanoyl, n-C12:0) [cytosol] -> ADP [cytosol] + H+ [cytosol] + Phosphate [cytosol] + Phosphatidylethanolamine (didodecanoyl, n-C12:0) [periplasm]. Phosphatidylethanolamine transport via ABC system (n-C12:0, periplasm), encoded by WP_092012871.1 or WP_092018754.1 or WP_092019087.1.
- ATP [cytosol] + H2O [cytosol] + Phosphatidylethanolamine (ditetradecanoyl, n-C14:0) [cytosol] -> ADP [cytosol] + H+ [cytosol] + Phosphate [cytosol] + Phosphatidylethanolamine (ditetradecanoyl, n-C14:0) [periplasm]. Phosphatidylethanolamine transport via ABC system (n-C14:0, periplasm), encoded by WP_092012871.1 or WP_092018754.1 or WP_092019087.1.
- ATP [cytosol] + H2O [cytosol] + Phosphatidylethanolamine (ditetradec-7-enoyl, n-C14:1) [cytosol] -> ADP [cytosol] + H+ [cytosol] + Phosphate [cytosol] + Phosphatidylethanolamine (ditetradec-7-enoyl, n-C14:1) [periplasm]. Phosphatidylethanolamine transport via ABC system (n-C14:1, periplasm), encoded by WP_092012871.1 or WP_092018754.1 or WP_092019087.1.
- ATP [cytosol] + H2O [cytosol] + Phosphatidylethanolamine (dihexadecanoyl, n-C16:0) [cytosol] -> ADP [cytosol] + H+ [cytosol] + Phosphate [cytosol] + Phosphatidylethanolamine (dihexadecanoyl, n-C16:0) [periplasm]. Phosphatidylethanolamine transport via ABC system (n-C16:0, periplasm), encoded by WP_092012871.1 or WP_092018754.1 or WP_092019087.1.
- ATP [cytosol] + H2O [cytosol] + Phosphatidylethanolamine (dihexadec-9enoyl, n-C16:1) [cytosol] -> ADP [cytosol] + H+ [cytosol] + Phosphate [cytosol] + Phosphatidylethanolamine (dihexadec-9enoyl, n-C16:1) [periplasm]. Phosphatidylethanolamine transport via ABC system (n-C16:1, periplasm), encoded by WP_092012871.1 or WP_092018754.1 or WP_092019087.1.
- ATP [cytosol] + H2O [cytosol] + Phosphatidylethanolamine (dioctadecanoyl, n-C18:0) [cytosol] -> ADP [cytosol] + H+ [cytosol] + Phosphate [cytosol] + Phosphatidylethanolamine (dioctadecanoyl, n-C18:0) [periplasm]. Phosphatidylethanolamine transport via ABC system (n-C18:0, periplasm), encoded by WP_092012871.1 or WP_092018754.1 or WP_092019087.1.
- ATP [cytosol] + H2O [cytosol] + Phosphatidylethanolamine (dioctadec-11-enoyl, n-C18:1) [cytosol] -> ADP [cytosol] + H+ [cytosol] + Phosphate [cytosol] + Phosphatidylethanolamine (dioctadec-11-enoyl, n-C18:1) [periplasm]. Phosphatidylethanolamine transport via ABC system (n-C18:1, periplasm), encoded by WP_092012871.1 or WP_092018754.1 or WP_092019087.1.
- ATP [cytosol] + H2O [cytosol] + Phosphatidylglycerol (didodecanoyl, n-C12:0) [cytosol] -> ADP [cytosol] + H+ [cytosol] + Phosphate [cytosol] + Phosphatidylglycerol (didodecanoyl, n-C12:0) [periplasm]. Phosphatidylglycerol transport via ABC system (n-C12:0, periplasm), encoded by WP_092012871.1 or WP_092018754.1 or WP_092019087.1.
- ATP [cytosol] + H2O [cytosol] + Phosphatidylglycerol (ditetradecanoyl, n-C14:0) [cytosol] -> ADP [cytosol] + H+ [cytosol] + Phosphate [cytosol] + Phosphatidylglycerol (ditetradecanoyl, n-C14:0) [periplasm]. Phosphatidylglycerol transport via ABC system (n-C14:0, periplasm), encoded by WP_092012871.1 or WP_092018754.1 or WP_092019087.1.
- ATP [cytosol] + H2O [cytosol] + Phosphatidylglycerol (ditetradec-7-enoyl, n-C14:1) [cytosol] -> ADP [cytosol] + H+ [cytosol] + Phosphate [cytosol] + Phosphatidylglycerol (ditetradec-7-enoyl, n-C14:1) [periplasm]. Phosphatidylglycerol transport via ABC system (n-C14:1, periplasm), encoded by WP_092012871.1 or WP_092018754.1 or WP_092019087.1.
- ATP [cytosol] + H2O [cytosol] + Phosphatidylglycerol (dihexadec-9-enoyl, n-C16:1) [cytosol] -> ADP [cytosol] + H+ [cytosol] + Phosphate [cytosol] + Phosphatidylglycerol (dihexadec-9-enoyl, n-C16:1) [periplasm]. Phosphatidylglycerol transport via ABC system (n-C16:1, periplasm), encoded by WP_092012871.1 or WP_092018754.1 or WP_092019087.1.
- H2O [cytosol] + Diphosphate [cytosol] -> 2 Phosphate [cytosol] + H+ [periplasm]. Inorganic diphosphatase (one proton translocation) (periplasm) (EC 3.6.1.1), encoded by WP_092017883.1.
- Sodium [periplasm] + Propionate (n-C3:0) [periplasm] -> Sodium [cytosol] + Propionate (n-C3:0) [cytosol]. Na+/Propionate symporter (periplasm), encoded by WP_092017810.1.
- H+ [periplasm] + L-Proline [periplasm] <-> H+ [cytosol] + L-Proline [cytosol]. L-proline reversible transport via proton symport (periplasm), encoded by WP_092010955.1.
- Sodium [periplasm] + L-Proline [periplasm] -> Sodium [cytosol] + L-Proline [cytosol]. Na+/Proline-L symporter (periplasm), encoded by WP_092017810.1.
- Pyridoxamine [periplasm] -> Pyridoxamine [cytosol]. Pyridoxamine import, no gene assigned.
- H+ [periplasm] + L-Rhamnose [periplasm] -> H+ [cytosol] + L-Rhamnose [cytosol]. L-rhamnose transport via proton symport (periplasm), encoded by WP_092019144.1.
- ATP [cytosol] + H2O [cytosol] + Salmochelin-S4 [cytosol] -> ADP [cytosol] + H+ [cytosol] + Phosphate [cytosol] + Salmochelin-S4 [periplasm]. Salmochelin S4 transport via ABC system periplasm, encoded by WP_092012404.1.
- H+ [periplasm] + Shikimate [periplasm] -> H+ [cytosol] + Shikimate [cytosol]. Shikimate transport in via proton symport (periplasm), encoded by WP_092010955.1.
- Spermidine [cytosol] + H+ [periplasm] -> H+ [cytosol] + Spermidine [periplasm]. Spermidine transport out via proton antiport (periplasm), encoded by WP_092018096.1.
- 2 H+ [periplasm] + Succinate [periplasm] -> 2 H+ [cytosol] + Succinate [cytosol]. Succinate transport via proton symport (2 H) (periplasm), encoded by WP_092019196.1.
- ATP [cytosol] + H2O [cytosol] + Taurine [periplasm] -> ADP [cytosol] + H+ [cytosol] + Phosphate [cytosol] + Taurine [cytosol]. Taurine transport via ABC system (periplasm) (EC 3.6.3.36), no gene assigned.
- H+ [periplasm] + 4-Hydroxybenzoate [periplasm] <-> 4-Hydroxybenzoate [cytosol] + H+ [cytosol]. UHBZ1t LPAREN pp RPAREN, encoded by WP_092013243.1.
- H+ [periplasm] + D-Xylose [periplasm] -> H+ [cytosol] + D-Xylose [cytosol]. D-xylose transport in via proton symport (periplasm), encoded by WP_092017483.1.
- L-Arabinose [periplasm] + H+ [periplasm] <-> L-Arabinose [cytosol] + H+ [cytosol]. L-arabinose transport via proton symport (periplasm), no gene assigned.
- L-Arabinose [cytosol] + H+ [periplasm] -> H+ [cytosol] + L-Arabinose [periplasm]. L-arabinose transport via proton antiport (periplasm), encoded by WP_092011979.1.
- H+ [periplasm] + Arsenate [periplasm] <-> Arsenate [cytosol] + H+ [cytosol]. Arsenate reversible transport via symport (periplasm), no gene assigned.
- Arsenate [cytosol] + Sodium [periplasm] -> Sodium [cytosol] + Arsenate [periplasm]. Arsenate transporter via sodium antiport (periplasm), encoded by WP_092018086.1.
- D-Carnitine [periplasm] + H+ [periplasm] <-> D-Carnitine [cytosol] + H+ [cytosol]. D-carnitine outward transport (H+ antiport), encoded by WP_092010955.1.
- D-Carnitine [cytosol] + L-Carnitine [periplasm] -> L-Carnitine [cytosol] + D-Carnitine [periplasm]. L-carnitine/D-carnitine antiporter (periplasm), no gene assigned.
- H+ [cytosol] + Indole [cytosol] -> H+ [periplasm] + Indole [periplasm]. Indole transport via proton symport, irreversible (periplasm), encoded by WP_092010286.1 or WP_092016507.1 or (WP_092016350.1 and WP_092016353.1) or (WP_092010317.1 and WP_092016350.1 and WP_092016353.1).
- H+ [periplasm] + Indole [periplasm] <-> H+ [cytosol] + Indole [cytosol]. Indole transport via proton symport, reversible (periplasm), no gene assigned.
- Potassium [cytosol] + Ammonium [periplasm] -> Ammonium [cytosol] + Potassium [periplasm]. Ammonium transport out via K+ antiport (periplasm), encoded by WP_092011796.1.
- Nickel [cytosol] + H+ [periplasm] + Potassium [periplasm] -> H+ [cytosol] + Potassium [cytosol] + Nickel [periplasm]. Nickel transport out via antiport (periplasm), no gene assigned.

Genes: WP_092013243.1, WP_092010955.1, WP_092018158.1, WP_092018942.1, WP_092019196.1, WP_092012780.1, WP_092019257.1, WP_092011979.1, WP_092018086.1, WP_092010909.1, WP_092019156.1, WP_092016699.1, WP_092017995.1, WP_092010497.1, WP_092019253.1, WP_092015204.1, WP_092012404.1, WP_092010286.1, WP_092016507.1, WP_092016350.1, WP_092016353.1, WP_092010317.1, WP_092012293.1, WP_092012871.1, WP_092018754.1, WP_092019087.1, WP_092013649.1, WP_092019144.1, WP_092011796.1, WP_092019113.1, WP_092019115.1, WP_092017883.1, WP_092017810.1, WP_092018096.1, WP_092017483.1